Organism: Gossypium trilobum. Proteins placed by automatic annotation (unreviewed entries).

Sub-pathway: L-serine from 3-phospho-D-glycerate
Step 1 of 3: phosphoglycerate dehydrogenase (EC 1.1.1.95). Genes: Gotri_027448 (A0A7J9FVI1)
  (2R)-3-phosphoglycerate + NAD(+) = 3-phosphooxypyruvate + NADH + H(+) [RHEA:12641]
Step 2 of 3: phosphoserine transaminase (EC 2.6.1.52). Genes: Gotri_021188 (A0A7J9DBP3)
  O-phospho-L-serine + 2-oxoglutarate = 3-phosphooxypyruvate + L-glutamate [RHEA:14329]
  4-(phosphooxy)-L-threonine + 2-oxoglutarate = (R)-3-hydroxy-2-oxo-4-phosphooxybutanoate + L-glutamate [RHEA:16573]
Step 3 of 3: phosphoserine phosphatase (EC 3.1.3.3). Genes: Gotri_020434 (A0A7J9D9P6)
  O-phospho-L-serine + H2O = L-serine + phosphate [RHEA:21208]

Pathway: L-serine biosynthesis (amino-acid biosynthesis) in Gossypium trilobum.
